Riboflavin metabolism in Curtobacterium pusillum AA3
Subsystem of EMBL GEMs Curtobacterium pusillum AA3, a genome-scale metabolic model of Curtobacterium pusillum AA3. It holds 3 reactions and 4 genes.
The model file names no subsystems; reactions are grouped by the subsystem or pathway that their identifiers have in BiGG, VMH, KEGG or MetaCyc, so a group may be only a fragment of its pathway.

reaction | equation | compartment | EC | gene rule | PMID
ACP1_FMN: ACP1 FMN | FMN + H2O => Phosphate + Riboflavin | cytosol | 3.1.3.2 | WP_079236532.1 | -
GTPCII: GTP cyclohydrolase II | GTP + 3 H2O => Formate + 2 H+ + Diphosphate + 2 5 Diamino 6 hydroxy 4 5 phosphoribosylamino pyrimidine | cytosol | - | WP_079236527.1 or WP_079236638.1 | -
DHPPDA: Diaminohydroxyphosphoribosylaminopyrimidine deaminase | H+ + H2O + 2 5 Diamino 6 hydroxy 4 5 phosphoribosylamino pyrimidine => 5-Amino-6-(5'-phosphoribosylamino)uracil + Ammonium | cytosol | - | WP_099051882.1 | -